Nicotinate and nicotinamide metabolism - Natronorubrum bangense
KEGG pathway nbg00760
Organism: Natronorubrum bangense (Prokaryotes > Archaea > Methanobacteriota > Natronorubrum)
Derived from the reference map by orthology, which does not show that the pathway is active here.
Class: Metabolism > Metabolism of cofactors and vitamins

NAD biosynthesis, aspartate => quinolinate => NAD (module M00115, partly present)
1) L-Aspartate => Iminoaspartate. L-Aspartate + Oxygen <=> Iminoaspartate + Hydrogen peroxide (R00481, EC 1.4.3.16). Catalysed by L-aspartate oxidase: DV706_08695.
2) Iminoaspartate => Quinolinate. Quinolinate + 2 H2O + Orthophosphate <=> Iminoaspartate + Glycerone phosphate (R04292, EC 2.5.1.72). Catalysed by quinolinate synthase: DV706_08700.
3) Quinolinate => Nicotinate D-ribonucleotide. Nicotinate D-ribonucleotide + Diphosphate + CO2 <=> Quinolinate + 5-Phospho-alpha-D-ribose 1-diphosphate (R03348, EC 2.4.2.19). Catalysed by nicotinate-nucleotide pyrophosphorylase (carboxylating): nadC (DV706_08690).
4) Nicotinate D-ribonucleotide <=> Deamino-NAD+. ATP + Nicotinate D-ribonucleotide <=> Diphosphate + Deamino-NAD+ (R03005, EC 2.7.7.1). Catalysed by nicotinamide-nucleotide adenylyltransferase: DV706_03205.
5) Deamino-NAD+ => NAD+. ATP + Deamino-NAD+ + Ammonia <=> AMP + Diphosphate + NAD+ (R00189, EC 6.3.1.5). Catalysed by NAD+ synthase: DV706_04850, DV706_08585.

Further reactions
  Maleamate => Maleic acid. Maleic acid + Ammonia <=> Maleamate + H2O (R03540, EC 3.5.1.107). Catalysed by maleamate amidohydrolase: DV706_21495, DV706_17725.
  Maleic acid <=> Fumarate (R01087, EC 5.2.1.1). Catalysed by maleate isomerase: DV706_06140.
  Succinate semialdehyde => Succinate. Succinate semialdehyde + NAD+ + H2O <=> Succinate + NADH + H+ (R00713, EC 1.2.1.16). Catalysed by succinate-semialdehyde dehydrogenase / glutarate-semialdehyde dehydrogenase: DV706_05670.
  Succinate semialdehyde => Succinate. Succinate semialdehyde + NADP+ + H2O <=> Succinate + NADPH + H+ (R00714, EC 1.2.1.16, 1.2.1.79). Catalysed by succinate-semialdehyde dehydrogenase / glutarate-semialdehyde dehydrogenase: DV706_05670.
  Nicotinate D-ribonucleotide <=> Nicotinate. Nicotinate D-ribonucleotide + Diphosphate + ADP + Orthophosphate <=> Nicotinate + 5-Phospho-alpha-D-ribose 1-diphosphate + ATP + H2O + H+ (R01724, EC 6.3.4.21). Catalysed by nicotinate phosphoribosyltransferase: DV706_08160, DV706_02230.
  Nicotinate D-ribonucleotide => Nicotinate D-ribonucleoside. Nicotinate D-ribonucleotide + H2O <=> Nicotinate D-ribonucleoside + Orthophosphate (R03346, EC 3.1.3.5). Catalysed by 5'/3'-nucleotidase: surE (DV706_12350), surE (DV706_12585).
  Nicotinamide D-ribonucleotide <=> NAD+. ATP + Nicotinamide D-ribonucleotide <=> Diphosphate + NAD+ (R00137, EC 2.7.7.1). Catalysed by nicotinamide-nucleotide adenylyltransferase: DV706_03205.
  NAD+ => NADP+. ATP + NAD+ <=> ADP + NADP+ (R00104, EC 2.7.1.23). Catalysed by NAD+ kinase: DV706_02290, DV706_08595.
  NAD+ => Nicotinamide. NAD+ + Histone N6-acetyl-L-lysine + H2O <=> Nicotinamide + Histone-L-lysine + O-Acetyl-ADP-ribose + H+ (R10633, EC 2.3.1.286). Catalysed by NAD-dependent protein deacetylase/lipoamidase: DV706_10885.
  NAD+ => Nicotinamide. NAD+ + Protein N6-acetyl-L-lysine + H2O <=> Nicotinamide + Protein lysine + O-Acetyl-ADP-ribose + H+ (R10634, EC 2.3.1.286). Catalysed by NAD-dependent protein deacetylase/lipoamidase: DV706_10885.
  Nicotinamide D-ribonucleotide => Nicotinate D-ribonucleotide. Nicotinamide D-ribonucleotide + H2O <=> Nicotinate D-ribonucleotide + Ammonia (R02322, EC 3.5.1.42). Catalysed by nicotinamide-nucleotide amidase: DV706_11180.
  Nicotinamide D-ribonucleotide => Nicotinamide-beta-riboside. Nicotinamide D-ribonucleotide + H2O <=> Nicotinamide-beta-riboside + Orthophosphate (R02323, EC 3.1.3.5). Catalysed by 5'/3'-nucleotidase: surE.

Compounds on the reference map, across all species
NAD+; NADP+; Pyruvate; Succinate; L-Aspartate; Glycerone phosphate; Fumarate; Nicotinamide; Propanoate; Succinate semialdehyde; Nicotinate; 4-Aminobutanoate; Nicotinamide D-ribonucleotide; Nicotine; Deamino-NAD+; 2,3-Dimethylmaleate; 6-Hydroxynicotinate; (S)-6-Hydroxynicotine; 2,5-Dihydroxypyridine; Nicotinate D-ribonucleotide; 6-Hydroxypseudooxynicotine; Maleic acid; Maleamate; Methylitaconate; 1-Methylnicotinamide; 2-Methyleneglutarate; (R)-6-Hydroxynicotine; 2,6-Dihydroxypyridine; Nicotinamide-beta-riboside; 2,3,6-Trihydroxypyridine; (2R,3S)-2,3-Dimethylmalate; Quinolinate; 6-Oxo-1,4,5,6-tetrahydronicotinate; Nicotinurate; Iminoaspartate; Nicotinate D-ribonucleoside; N1-Methyl-2-pyridone-5-carboxamide; N1-Methyl-4-pyridone-5-carboxamide; 1-Methylpyrrolinium; 2,6-Dihydroxynicotinate; 2,6-Dihydroxypseudooxynicotine; 4-Methylaminobutyrate; 2,6-Dihydroxy-N-methylmyosmine; Blue pigment; 2-Formylglutarate; (R)-Nicotine; (S)-2-(Hydroxymethyl)glutarate; N-Formylmaleamic acid; 4-Oxo-1-(3-pyridyl)-1-butanone; 3-Succinoylpyridine; 6-Hydroxy-3-succinoylpyridine; Pseudooxynicotine; 3,3'-Bipyridine-2,2',5,5',6,6'-hexol; 5-(N-Methyl-4,5-dihydro-1H-pyrrol-2-yl)pyridin-2-ol; N-Methylmyosmine

Related pathways
  Citrate cycle (TCA cycle); Alanine, aspartate and glutamate metabolism; Tryptophan metabolism; Pyruvate metabolism; C5-Branched dibasic acid metabolism
